Organism: Ilumatobacter coccineus YM16-304, genome GCF_000348785.1 (Actinomycetota); 9 of 10 orthologous groups of one pathway present.

- PyrB, Asparta (COG0540; Hte carbamoyltransferase, catalytic subunit): YM304_RS10210 (WP_015441604.1, 320 aa)
- AllB, Dihydroorotase (COG0044; EC 3.5.2.3): YM304_RS07035 (WP_015440964.1, 471 aa), YM304_RS10215 (WP_015441605.1, 431 aa)
  (S)-dihydroorotate + H2O = N-carbamoyl-L-aspartate + H(+)
- PyrD, Dihydroorotate dehydrogenase (COG0167; EC 1.3.5.2): YM304_RS10230 (WP_015441608.1, 303 aa)
  (S)-dihydroorotate + a quinone = orotate + a quinol
- PyrE, Orotate phosphoribosyltransferase (COG0461; EC 2.4.2.10): YM304_RS19485 (WP_015443449.1, 192 aa)
  orotidine 5'-phosphate + diphosphate = orotate + 5-phospho-alpha-D-ribose 1-diphosphate
- PyrF, Orotidine-5'-phosphate decarboxylase (COG0284; EC 4.1.1.23): YM304_RS06360 (WP_015440832.1, 278 aa)
  orotidine 5'-phosphate + H(+) = UMP + CO2
- Adk, Adenylate kinase (COG0563; EC 2.7.4.3): YM304_RS04255 (WP_015440407.1, 221 aa), YM304_RS11835 (WP_154723428.1, 211 aa)
  AMP + ATP = 2 ADP
- PyrH, Uridylate kinase (COG0528; EC 2.7.4.22): YM304_RS13780 (WP_015442308.1, 243 aa)
  UMP + ATP = UDP + ADP
- Ndk, Nucleoside diphosphate kinase (COG0105; EC 2.7.4.6): YM304_RS09190 (WP_015441396.1, 136 aa)
  (1) a ribonucleoside 5'-diphosphate + ATP = a ribonucleoside 5'-triphosphate + ADP. (2) a 2'-deoxyribonucleoside 5'-diphosphate + ATP = a 2'-deoxyribonucleoside 5'-triphosphate + ADP
- PyrG, CTP synthase (UTP-ammonia lyase) (COG0504; EC 6.3.4.2): YM304_RS12470 (WP_015442051.1, 550 aa)
  UTP + L-glutamine + ATP + H2O = CTP + L-glutamate + ADP + phosphate + 2 H(+)
Not found in this genome: PyrC (COG0418)

Pathway or system: Pyrimidine biosynthesis.
